EMBL GEMs Pseudorhodobacter psychrotolerans PAMC 27389, a genome-scale metabolic model of Pseudorhodobacter psychrotolerans PAMC 27389: subsystems with one or two reactions
The model file names no subsystems; reactions are grouped by the subsystem or pathway that their identifiers have in BiGG, VMH, KEGG or MetaCyc, so a group may be only a fragment of its pathway.

Benzoate degradation
1. 3-oxoadipyl-CoA thiolase (3OXCOAT), EC 2.3.1.174
   CoA + 3-Oxoadipyl-CoA => Acetyl-CoA + Succinyl-CoA  (cytosol)
   Genes: WP_054006630.1 or WP_054008993.1

Urea cycle and metabolism of amino groups
1. 4-Aminobutyraldehyde:NAD+ oxidoreductase (4ABUTD), EC 1.2.1.3
   4-Aminobutanal + H2O + NADP+ => 4-Aminobutanoate + 2 H+ + NADPH  (cytosol)
   Genes: WP_054005910.1

Nucleotides
1. Adenylate kinase (d form) (ADKd)
   DAMP + DATP <=> 2 DADP  (cytosol)
   Genes: WP_054006339.1

Coenzymes and prosthetic groups
1. 4 amino 5 hydroxymethyl 2 methylpyrimidine synthetase (AHMMPS_1)
   5-amino-1-(5-phospho-D-ribosyl)imidazole + H2O => 4-Amino-5-hydroxymethyl-2-methylpyrimidine + Glycolaldehyde + 0.5 O2 + Phosphate  (cytosol)
   Genes: WP_054005848.1

Purine metabolism (De novo)
1. Phosphoribosylaminoimidazole carboxylase  ATP dependent (AIRC1)
   5-amino-1-(5-phospho-D-ribosyl)imidazole + ATP + CO2 + H2O => 5-amino-1-(5-phospho-D-ribosyl)imidazole-4-carboxylate + ADP + 2 H+ + Phosphate  (cytosol)
   Genes: WP_054007004.1 and WP_054007005.1

IMP Biosynthesis
1. Phosphoribosylaminoimidazole carboxylase (AIRCr), EC 4.1.1.21
   5-amino-1-(5-phospho-D-ribosyl)imidazole + CO2 <=> 5-amino-1-(5-phospho-D-ribosyl)imidazole-4-carboxylate + H+  (cytosol)
   Genes: WP_054007004.1 and WP_054007005.1

Amino Acid Metabolism
1. L-alanine dehydrogenase (ALAD_L), EC 1.4.1.1
   L-Alanine + H2O + NAD+ => H+ + NADH + Ammonium + Pyruvate  (cytosol)
   Genes: WP_054008275.1
2. Ornithine transacetylase (ORNTAC), EC 2.3.1.35
   N2-Acetyl-L-ornithine + L-Glutamate <=> N-Acetyl-L-glutamate + Ornithine  (cytosol)
   Genes: WP_054006718.1 or WP_054009092.1

Stickland Reaction
1. D-alanine transaminase (ALATA_D), EC 2.6.1.21
   2-Oxoglutarate + D-Alanine <=> D-Glutamate + Pyruvate  (cytosol)
   Genes: WP_054009034.1

Redox Metabolism
1. Peroxidase (multiple substrates) (PRDX), EC 1.11.1.7
   Hydrogen peroxide + Methanol => Formaldehyde + 2 H2O  (cytosol)
   Genes: WP_054005611.1
2. Aldehyde dehydrogenase  formaldehyde  NAD (ALDD1), EC 1.2.1.46
   Formaldehyde + H2O + NAD+ => Formate + 2 H+ + NADH  (cytosol)
   Genes: WP_054005921.1 or WP_054007223.1

Purine metabolism
1. Allantoin transport in via proton symport (ALLTNt2r)
   Allantoin [extracellular space] + H+ [extracellular space] <=> Allantoin [cytosol] + H+ [cytosol]
   Genes: WP_054009073.1
2. Gnnuc (GNNUC), EC 3.2.2.8
   Guanosine + H2O => Guanine + D-Ribose  (cytosol)
   Genes: WP_054009091.1

Urea cycle/amino group metabolism
1. Arginase (ARGN), EC 3.5.3.1
   L-Arginine + H2O => Ornithine + Urea  (cytosol)
   Genes: WP_054004710.1

ARG transport
1. Arginine/ornithine antiporter (ARGORNt7)
   Ornithine [cytosol] + L-Arginine [extracellular space] <=> L-Arginine [cytosol] + Ornithine [extracellular space]

Glycine, serine and threonine metabolism
1. Betaine-aldehyde dehydrogenase (BETALDHx), EC 1.2.1.8
   Betaine aldehyde + H2O + NAD+ => Glycine betaine + 2 H+ + NADH  (cytosol)
   Genes: WP_054007202.1 or WP_054007653.1
2. Glycine-cleavage complex (GCCa), EC 1.4.4.2
   Glycine + H+ + Lipoylprotein => CO2 + S Aminomethyldihydrolipoylprotein  (cytosol)
   Genes: WP_054007583.1

Alternate Carbon and Nitrogen source, Amines and Polyamines Metabolism
1. Betaine-aldehyde dehydrogenase (BETALDHy), EC 1.2.1.8
   Betaine aldehyde + H2O + NADP+ => Glycine betaine + 2 H+ + NADPH  (cytosol)
   Genes: WP_054007653.1
2. CHOLINE-SULFATASE-RXN (CHOLSH), EC 3.1.6.6
   H2O + Choline sulfate => Choline + H+ + Sulfate  (cytosol)
   Genes: WP_054005247.1

Butanoate metabolism
1. R R  butanediol dehydrogenase (BTDD_RR), EC 1.1.1.4
   NAD+ + R R 2 3 Butanediol <=> H+ + NADH + R Acetoin  (cytosol)
   Genes: WP_054005821.1
2. HCO3 equilibration reaction (HCO3E), EC 4.2.1.1
   CO2 + H2O <=> H+ + Bicarbonate  (cytosol)
   Genes: WP_054008372.1 (can also be spontaneous)

Aromatic Compounds Degradation, B Ketoadipate pathway
1. Benzoate 1,2-dioxygenase (BZ12DOX), EC 1.14.12.10
   H+ + NADH + O2 + Benzoate => NAD+ + Cis-1,2-Dihydroxycyclohexa-3,5-diene-1-carboxylate  (cytosol)
2. 1,2-dihydrodihydroxybenzoate dehydrogenase (BZDIOLDH), EC 1.3.1.25
   NAD+ + Cis-1,2-Dihydroxycyclohexa-3,5-diene-1-carboxylate => CO2 + NADH + Catechol  (cytosol)
   Genes: WP_054006039.1

Aromatic Compounds Degradation, Toluene Pathway
1. Catechol 2 3 dioxygenase (CAT23DOX), EC 1.13.11.2
   O2 + Catechol => 2-Hydroxymuconate semialdehyde  (cytosol)
   Genes: WP_054008477.1
2. 2 hydroxymuconic semi aldehyde (HMSH), EC 3.7.1.9
   H2O + 2-Hydroxymuconate semialdehyde => Formate + 2 H+ + 2-Oxopent-4-enoate  (cytosol)
   Genes: WP_082351574.1

Cellulose Metabolism
1. Cellobiose phosphorylase (CEPA), EC 2.4.1.20
   Phosphate + Cellobiose <=> D-Glucose 1-phosphate + D-Glucose  (cytosol)
   Genes: WP_054005346.1

Riboflavin metabolism
1. GTP cyclohydrolase II (GTPCII)
   GTP + 3 H2O => Formate + 2 H+ + Diphosphate + 2 5 Diamino 6 hydroxy 4 5 phosphoribosylamino pyrimidine  (cytosol)
   Genes: WP_054006930.1 or WP_054008345.1
2. Diaminohydroxyphosphoribosylaminopyrimidine deaminase (DHPPDA)
   H+ + H2O + 2 5 Diamino 6 hydroxy 4 5 phosphoribosylamino pyrimidine => 5-Amino-6-(5'-phosphoribosylamino)uracil + Ammonium  (cytosol)
   Genes: WP_054008025.1

Tetrahydrobiopterin
1. 6,7-dihydropteridine reductase (DHPR), EC 1.5.1.34
   H+ + NADH + 6,7-Dihydrobiopterin => NAD+ + Tetrahydrobiopterin  (cytosol)

Fructose and mannose metabolism
1. D Fructose 1 phosphate D glyceraldehyde 3 phosphate lyase (FBA2), EC 4.1.2.13
   D-Fructose 1-phosphate <=> Dihydroxyacetone phosphate + D-Glyceraldehyde  (cytosol)
   Genes: WP_054005511.1
2. Mannose 1 phosphate guanylyltransferase (MAN1PT), EC 2.7.7.13
   GTP + H+ + D-Mannose 1-phosphate => GDP-D-mannose + Diphosphate  (cytosol)
   Genes: WP_054006763.1 or WP_054008884.1

Energy Metabolism
1. Quinon:iron(III) oxidoreductase (FERIRDe)
   2 Fe3+ [extracellular space] + Ubiquinol [cytosol] => 2 Fe2+ [extracellular space] + 2 H+ [extracellular space] + Ubiquinone [cytosol]

Glycolysis
1. GADktpp, EC 1.1.99.3
   FAD [cytosol] + D-Gluconate [periplasm] <=> FADH2 [cytosol] + 2-Dehydro-D-gluconate [periplasm]
   Genes: WP_054005129.1 and WP_054005300.1

Putative Transporters
1. D-galactarte transport via proton symport, reversible (GALCTt2r)
   D-Galactarate [extracellular space] + H+ [extracellular space] <=> D-Galactarate [cytosol] + H+ [cytosol]

One carbon pool by folate
1. Glycine cleavage complex (GCCb), EC 2.1.2.10
   5,6,7,8-Tetrahydrofolate + S Aminomethyldihydrolipoylprotein => 5,10-Methylenetetrahydrofolate + Ammonium + Dihydrolipolprotein  (cytosol)
   Genes: WP_054005728.1 or WP_054007130.1 or (WP_054006654.1 and WP_054007582.1)

Membrane Metabolism
1. GGLUCT2
   5 L Glutamyl L alanine => L-Alanine + 5-Oxoproline  (cytosol)

Galactose metabolism
1. Beta-glucuronidase (tryptophanyl) (GLCAASE3)
   H2O + Tryptophanyl-beta-D-glucuronide => D-Glucuronate + H+ + L-Tryptophan  (cytosol)
   Genes: WP_054008839.1
2. Glucuronosyltransferase (tryptophanyl) (GLCURT)
   L-Tryptophan + UDP-D-glucuronate <=> UDP + Tryptophanyl-beta-D-glucuronide  (cytosol)

Glucan Metabolism
1. Glucan hydrolysis by beta-1,4- and beta-1,3 glucosidase (GLS)
   3 H2O + Beta-1,3/1,4-glucan (Barley, n=4, Glc beta1->3,4 Glc) => 4 D-Glucose  (cytosol)
   Genes: WP_054005537.1
2. Glucan hydrolysis by beta-1,4- and beta-1,3 glucosidase (GLS2)
   5 H2O + Beta-1,3/1,4-glucan (Barley, n=6, Glc beta1->3,4 Glc) => 6 D-Glucose  (cytosol)
   Genes: WP_054005537.1

Glyoxylate Metabolism
1. Glycolate dehydrogenase (NAD) (GLYCLTDx), EC 1.1.1.79
   Glyoxylate + H+ + NADH => Glycolate + NAD+  (cytosol)
   Genes: WP_054006204.1 or WP_054007283.1 or WP_054009024.1
2. Glycolate dehydrogenase (NADP) (GLYCLTDy), EC 1.1.1.79
   Glyoxylate + H+ + NADPH => Glycolate + NADP+  (cytosol)
   Genes: WP_054006204.1 or WP_054007283.1 or WP_054009024.1

Glutathione metabolism
1. Glutathione peridoxase (GTHPi), EC 1.11.1.9
   2 Reduced glutathione + Hydrogen peroxide => Oxidized glutathione + 2 H2O  (cytosol)
   Genes: WP_054008517.1
2. 5-Oxoproline amidohydrolase (ATP-hydrolysing) (ir) (OPAH), EC 3.5.2.9
   ATP + 2 H2O + 5-Oxoproline => ADP + L-Glutamate + H+ + Phosphate  (cytosol)
   Genes: WP_054004507.1

Terpenoid backbone biosynthesis
1. Hydroxymethylglutaryl-CoA lyase (HMGL), EC 4.1.3.4
   Hydroxymethylglutaryl CoA => Acetoacetate + Acetyl-CoA  (cytosol)
   Genes: WP_054005842.1

Channel-type facilitator
1. Potassium transport out via proton antiport (Kt3r)
   Potassium [cytosol] + H+ [extracellular space] => H+ [cytosol] + Potassium [extracellular space]
   Genes: WP_054008267.1 or WP_054008268.1 or WP_054008270.1 or WP_054008271.1 or WP_054008522.1

Laminarine Metabolism
1. Laminaribiase (LMN2)
   H2O + Laminaribiose => 2 D-Glucose  (cytosol)
   Genes: WP_054005537.1

Inositol phosphate metabolism
1. Myo Inositol 1 phosphate synthase (MI1PS), EC 5.5.1.4
   D-Glucose 6-phosphate => 1D-myo-Inositol 1-phosphate  (cytosol)
   Genes: WP_054005934.1 or WP_054006571.1

1 2 Propanediol Catabolism
1. Methylmalonate-semialdehyde dehydrogenase (propanol) (MMSAD2), EC 1.2.1.87
   CoA + NAD+ + Propanal <=> H+ + NADH + Propanoyl-CoA  (cytosol)
   Genes: WP_054009138.1

Inositol Metabolism
1. Methylmalonate-semialdehyde dehydrogenase (malonic semialdehyde) (MMSAD3), EC 1.2.1.27
   CoA + Malonate semialdehyde + NAD+ => Acetyl-CoA + CO2 + NADH  (cytosol)
   Genes: WP_054009138.1

Other
1. Ammomnium proton dissociation (NH3c)
   H+ + Ammonia <=> Ammonium  (cytosol)
   Genes: none (spontaneous)

Biomass and maintenance functions
1. Nucleoside-triphosphatase (ATP) (NTP1), EC 3.6.4.9
   ATP + H2O => ADP + H+ + Phosphate  (cytosol)
   Genes: WP_054005793.1 or WP_054006698.1 or WP_082351513.1
2. ATP maintenance requirement (ATPM), EC 3.6.1.15, 3.6.1.3, 3.6.1.5
   ATP + H2O => ADP + H+ + Phosphate  (cytosol)
   Genes: none (spontaneous)

Aromatic Acid Breakdown
1. Phenylacetic acid transport via outer membrane porin (PACt1)
   Phenylacetic acid [extracellular space] <=> Phenylacetic acid [periplasm]
   Genes: WP_054007238.1

Homogentisate Pathway
1. L-Phenylalanine,tetrahydrobiopterin:oxygen oxidoreductase (4-hydroxylating) Phenylalanine, tyrosine and tryptophan biosynthesis EC:1.14.16.1 (PHETHPTOX)
   O2 + L-Phenylalanine + Tetrahydrobiopterin => H2O + L-Tyrosine + 6,7-Dihydrobiopterin  (cytosol)
   Genes: WP_054007541.1

Respiration
1. Polyphosphate kinase (PPK2r)
   ATP + Diphosphate => ADP + Inorganic triphosphate  (cytosol)
   Genes: WP_054006465.1 or WP_054007674.1
2. Polyphosphate kinase (PPKr)
   ATP + Phosphate => ADP + Diphosphate  (cytosol)
   Genes: WP_054006465.1

Alanine, aspartate and glutamate metabolism
1. Serine-pyruvate aminotransferase (SPTc), EC 2.6.1.51
   Pyruvate + L-Serine <=> L-Alanine + Hydroxypyruvate  (cytosol)
   Genes: WP_054005688.1 or WP_054008954.1

Oxidoreduction of electron transfer metabolites
1. Succinyl-coA reductase (NADPH) (SSCOARy), EC 1.2.1.76
   H+ + NADPH + Succinyl-CoA <=> CoA + NADP+ + Succinic semialdehyde  (cytosol)
   Genes: WP_054005595.1

SUC transport
1. Sucrose transport in via ABC transport (SUCRabc)
   ATP [cytosol] + H2O [cytosol] + Sucrose [extracellular space] => ADP [cytosol] + H+ [cytosol] + Phosphate [cytosol] + Sucrose [cytosol]

Cofactor and Prosthetic Group Metabolism
1. Hydrogen peroxide reductase (thioredoxin) (THIORDXi), EC 1.11.1.16
   Hydrogen peroxide + Reduced thioredoxin => 2 H2O + Oxidized thioredoxin  (cytosol)
   Genes: (WP_054005436.1 and WP_054009065.1) or (WP_054006760.1 and WP_054009065.1) or (WP_054007587.1 and WP_054009065.1)

Tryptophan metabolism
1. Tryptophan transaminase (TRPTA), EC 2.6.1.27
   2-Oxoglutarate + L-Tryptophan <=> L-Glutamate + Indolepyruvate  (cytosol)
   Genes: WP_054007797.1 or WP_054008044.1 or WP_054008212.1 or WP_054008731.1 or WP_054008967.1

UREA CYCLE
1. Urease (UREA), EC 3.5.1.5
   2 H+ + H2O + Urea => CO2 + 2 Ammonium  (cytosol)
   Genes: WP_054008252.1 and WP_054008254.1 and WP_054008255.1

Transport, ABC system
1. Urea transport via ABC system (periplasm) (UREAabcpp)
   ATP [cytosol] + H2O [cytosol] + Urea [periplasm] => ADP [cytosol] + H+ [cytosol] + Phosphate [cytosol] + Urea [cytosol]
   Genes: WP_054005948.1 and WP_054008190.1 and WP_054008192.1 and WP_054008193.1 and WP_054008194.1